Organism: Sneathiella chungangensis. Proteins placed by automatic annotation (unreviewed entries).

Member: D-alanine--D-alanine ligase (EC 6.3.2.4). Genes: ddl (GQF03_09560, A0A845MFD8)
  2 D-alanine + ATP = D-alanyl-D-alanine + ADP + phosphate + H(+) [RHEA:11224]
Member: UDP-N-acetylmuramate dehydrogenase (EC 1.3.1.98). Genes: murB (GQF03_09555, A0A845MF20)
  UDP-N-acetyl-alpha-D-muramate + NADP(+) = UDP-N-acetyl-3-O-(1-carboxyvinyl)-alpha-D-glucosamine + NADPH + H(+) [RHEA:12248]
Member: UDP-N-acetylmuramoyl-L-alanine--D-glutamate ligase (EC 6.3.2.9). Genes: murD (GQF03_09535, A0A845MHT3)
  UDP-N-acetyl-alpha-D-muramoyl-L-alanine + D-glutamate + ATP = UDP-N-acetyl-alpha-D-muramoyl-L-alanyl-D-glutamate + ADP + phosphate + H(+) [RHEA:16429]
Member: UDP-N-acetylglucosamine 1-carboxyvinyltransferase (EC 2.5.1.7). Genes: murA (GQF03_05785, A0A845MDR8)
  phosphoenolpyruvate + UDP-N-acetyl-alpha-D-glucosamine = UDP-N-acetyl-3-O-(1-carboxyvinyl)-alpha-D-glucosamine + phosphate [RHEA:18681]
Member: UDP-N-acetylmuramate--L-alanine ligase (EC 6.3.2.8). Genes: murC (GQF03_09550, A0A845MH34)
  UDP-N-acetyl-alpha-D-muramate + L-alanine + ATP = UDP-N-acetyl-alpha-D-muramoyl-L-alanine + ADP + phosphate + H(+) [RHEA:23372]
Member: UDP-N-acetylmuramoyl-L-alanyl-D-glutamate--2,6-diaminopimelate ligase (EC 6.3.2.13). Genes: murE (GQF03_09520, A0A845MFZ3)
  UDP-N-acetyl-alpha-D-muramoyl-L-alanyl-D-glutamate + meso-2,6-diaminopimelate + ATP = UDP-N-acetyl-alpha-D-muramoyl-L-alanyl-gamma-D-glutamyl-meso-2,6-diaminopimelate + ADP + phosphate + H(+) [RHEA:23676]
Member: peptidoglycan glycosyltransferase (EC 2.4.99.28). Genes: GQF03_00780 (A0A845M9U8), rodA (GQF03_07605, A0A845MET9), GQF03_16985 (A0A845MJ11)
  [GlcNAc-(1->4)-Mur2Ac(oyl-L-Ala-gamma-D-Glu-L-Lys-D-Ala-D-Ala)](n)-di-trans,octa-cis-undecaprenyl diphosphate + beta-D-GlcNAc-(1->4)-Mur2Ac(oyl-L-Ala-gamma-D-Glu-L-Lys-D-Ala-D-Ala)-di-trans,octa-cis-undecaprenyl diphosphate = [GlcNAc-(1->4)-Mur2Ac(oyl-L-Ala-gamma-D-Glu-L-Lys-D-Ala-D-Ala)](n+1)-di-trans,octa-cis-undecaprenyl diphosphate + di-trans,octa-cis-undecaprenyl diphosphate + H(+) [RHEA:23708]
Member: UDP-N-acetylmuramoyl-tripeptide--D-alanyl-D-alanine ligase (EC 6.3.2.10). Genes: murF (GQF03_09525, A0A845MG28)
  D-alanyl-D-alanine + UDP-N-acetyl-alpha-D-muramoyl-L-alanyl-gamma-D-glutamyl-meso-2,6-diaminopimelate + ATP = UDP-N-acetyl-alpha-D-muramoyl-L-alanyl-gamma-D-glutamyl-meso-2,6-diaminopimeloyl-D-alanyl-D-alanine + ADP + phosphate + H(+) [RHEA:28374]
Member: phospho-N-acetylmuramoyl-pentapeptide-transferase (EC 2.7.8.13). Genes: mraY (GQF03_09530, A0A845MEV1)
  UDP-N-acetyl-alpha-D-muramoyl-L-alanyl-gamma-D-glutamyl-meso-2,6-diaminopimeloyl-D-alanyl-D-alanine + di-trans,octa-cis-undecaprenyl phosphate = di-trans,octa-cis-undecaprenyl diphospho-N-acetyl-alpha-D-muramoyl-L-alanyl-D-glutamyl-meso-2,6-diaminopimeloyl-D-alanyl-D-alanine + UMP [RHEA:28386]
Member: undecaprenyldiphospho-muramoylpentapeptide beta-N-acetylglucosaminyltransferase (EC 2.4.1.227). Genes: murG (GQF03_09545, A0A845MGW5)
  di-trans,octa-cis-undecaprenyl diphospho-N-acetyl-alpha-D-muramoyl-L-alanyl-D-glutamyl-meso-2,6-diaminopimeloyl-D-alanyl-D-alanine + UDP-N-acetyl-alpha-D-glucosamine = di-trans,octa-cis-undecaprenyl diphospho-[N-acetyl-alpha-D-glucosaminyl-(1->4)]-N-acetyl-alpha-D-muramoyl-L-alanyl-D-glutamyl-meso-2,6-diaminopimeloyl-D-alanyl-D-alanine + UDP + H(+) [RHEA:31227]
Other members. Genes: GQF03_01130 (A0A845M816), GQF03_08380 (A0A845MFA7), GQF03_14545 (A0A845MIR2), murJ (GQF03_15960, A0A845MJN3)

Pathway: peptidoglycan biosynthesis (cell wall biogenesis) in Sneathiella chungangensis.
